One subsystem of Gut microbiome atlas model msp_1186, a genome-scale metabolic model of [Corallococcus] sp. CAG:1435 (metagenomic species pangenome msp_1186): 3 reactions.
The model file names no subsystems; reactions are grouped by the subsystem or pathway that their identifiers have in BiGG, VMH, KEGG or MetaCyc, so a group may be only a fragment of its pathway.

1. L-Glutamate racemase, EC 5.1.1.3
   L-Glutamate <=> D-Glutamate  (cytosol)

2. UDP-N-acetylmuramoyl-L-alanine:D-glutamate ligase(ADP-forming), EC 6.3.2.9
   ATP + D-Glutamate + UDP-N-acetylmuramoyl-L-alanine => ADP + Phosphate + H+ + UDP-N-acetylmuramoyl-L-alanyl-D-glutamate  (cytosol)

3. UDP-N-acetylmuramate:L-alanine ligase (ADP-forming), EC 6.3.2.8
   ATP + L-Alanine + UDP-MurNAc => ADP + Phosphate + H+ + UDP-N-acetylmuramoyl-L-alanine  (cytosol)

Subsystem: D-Glutamine and D-glutamate metabolism